Pyruvate fermentation to lactate in Gordonia polyisoprenivorans VH2

Class: Fermentation. Proteins placed by automatic annotation (unreviewed entries).

Sub-pathway: (S)-lactate from pyruvate
Step 1 of 1: L-lactate dehydrogenase (EC 1.1.1.27). Genes: ldh (GPOL_c38180, H6N407)
  (S)-lactate + NAD(+) = pyruvate + NADH + H(+) [RHEA:23444]
